EMBL GEMs Prevotella scopos JCM 17725 W2052: Amino Acid Metabolism
Organism: Prevotella scopos JCM 17725 W2052
5 reactions and 5 genes.
The model file names no subsystems; reactions are grouped by the subsystem or pathway that their identifiers have in BiGG, VMH, KEGG or MetaCyc, so a group may be only a fragment of its pathway.

- L-Aspartate 4-semialdehyde + H+ + NADPH + Putrescine → H2O + NADP+ + Carboxyspermidine in the cytosol. Carboxyspermidine dehydrogenase (EC 1.5.1.43), encoded by WP_025838333.1.
- H+ + Carboxyspermidine → CO2 + Spermidine in the cytosol. Carboxynorspermidine decarboxylase (EC 4.1.1.96), encoded by WP_025839693.1.
- LL-2,6-Diaminoheptanedioate + 2-Oxoglutarate → L-Glutamate + H+ + H2O + 2,3,4,5-Tetrahydrodipicolinate in the cytosol. LL-diaminopimelate aminotransferase (EC 2.6.1.83), encoded by WP_025836838.1.
- ATP + CoA + 4-Hydroxyphenylacetate → AMP + Diphosphate + 4 Hydroxyphenylacetyl CoA C29H42N7O18P3S in the cytosol. Phenylacetate-CoA ligase (hydroxyphenylacetate) (EC 6.2.1.-), no gene assigned.
- Glyceraldehyde 3-phosphate + L-Glutamine + Alpha-D-Ribose 5-phosphate → L-Glutamate + H+ + 3 H2O + Phosphate + Pyridoxal 5'-phosphate in the cytosol. Pyridoxal-5-phosphate synthase, encoded by WP_025839244.1 and WP_025839246.1.